Taurine and hypotaurine metabolism - Candidatus Protofrankia datiscae
KEGG pathway fsy00430
Organism: Candidatus Protofrankia datiscae (Prokaryotes > Bacteria > Actinomycetota > Protofrankia)
Derived from the reference map by orthology, which does not show that the pathway is active here.
Class: Metabolism > Metabolism of other amino acids

## Reactions
* Acetyl phosphate <=> Acetate. ATP + Acetate <=> ADP + Acetyl phosphate (R00315, EC 2.7.2.1). Catalysed by acetate kinase: FsymDg_3625.
* L-Glutamate => 2-Oxoglutarate. L-Glutamate + NAD+ + H2O <=> 2-Oxoglutarate + Ammonia + NADH + H+ (R00243, EC 1.4.1.2). Catalysed by glutamate dehydrogenase: FsymDg_1073.
